# Endocytosis - Elaeis guineensis (African oil palm)
KEGG pathway egu04144
Organism: Elaeis guineensis (African oil palm) (Eukaryotes > Plants > Monocots > Palm family)
Genes are placed on KEGG's reference pathway by orthology. The organism may not use every step.
Class: Cellular Processes > Transport and catabolism

Endocytosis is a mechanism for cells to remove ligands, nutrients, and plasma membrane (PM) proteins, and lipids from the cell surface, bringing them into the cell interior. Transmembrane proteins entering through clathrin-dependent endocytosis (CDE) have sequences in their cytoplasmic domains that bind to the APs (adaptor-related protein complexes) and enable their rapid removal from the PM. In addition to APs and clathrin, there are numerous accessory proteins including dynamin. Depending on the various proteins that enter the endosome membrane, these cargoes are sorted to distinct destinations. Some cargoes, such as nutrient receptors, are recycled back to the PM. Ubiquitylated membrane proteins, such as activated growth-factor receptors, are sorted into intraluminal vesicles and eventually end up in the lysosome lumen via multivesicular endosomes (MVEs). There are distinct mechanisms of clathrin-independent endocytosis (CIE) depending upon the cargo and the cell type.

[Interactions and regulation (reference wiring, genes placed by orthology)]
Key: -> activation, -| inhibition, => induced expression, =| repressed expression, --- binding, -+- dissociation, ..> indirect effect, -/- lost interaction, ... state change.
105051087 [CHMP5] --- 105041283 [VPS4]/105048751 [VPS4]
105041283 [VPS4]/105048751 [VPS4] --- 105038967 [VTA1]
105035575 [CHMP7] --- 105043732 [CHMP4A_B] group (105043732 [CHMP4A_B], 105046050 [CHMP4A_B], 105050628 [CHMP4A_B], 105052346 [CHMP4A_B], 105060508 [CHMP4A_B], 105060764 [CHMP4A_B])
105043732 [CHMP4A_B] group --- 105042823 [PDCD6IP]
105033562 [CHMP1]/105039047 [CHMP1]/105049433 [CHMP1] --- the complex of 105041283 [VPS4]/105048751 [VPS4] + 105038967 [VTA1]; 105032021 [CHMP2A] group (105032021 [CHMP2A], 105033539 [CHMP2A], 105042773 [CHMP2A], 105045694 [CHMP2A], 140855535 [CHMP2A], 105033610 [CHMP2B], 105054476 [CHMP2B], 140850988 [CHMP2B])

[Genes]
105040758: phosphatidylinositol 4-phosphate 5-kinase 9 isoform X2 [K00889; EC 2.7.1.68]
105041315: phosphatidylinositol 4-phosphate 5-kinase 2 [K00889; EC 2.7.1.68]
105041334: phosphatidylinositol 4-phosphate 5-kinase 1 isoform X1 [K00889; EC 2.7.1.68]
105045600: phosphatidylinositol 4-phosphate 5-kinase 4 [K00889; EC 2.7.1.68]
105048244: phosphatidylinositol 4-phosphate 5-kinase 10 isoform X1 [K00889; EC 2.7.1.68]
105048729: LOW QUALITY PROTEIN: phosphatidylinositol 4-phosphate 5-kinase 2 [K00889; EC 2.7.1.68]
105049118: phosphatidylinositol 4-phosphate 5-kinase 6-like isoform X1 [K00889; EC 2.7.1.68]
105057607: phosphatidylinositol 4-phosphate 5-kinase 6-like [K00889; EC 2.7.1.68]
105059076: phosphatidylinositol 4-phosphate 5-kinase 9 [K00889; EC 2.7.1.68]
105033970: phospholipase [K01115; EC 3.1.4.4]
alpha: 1 [K01115; EC 3.1.4.4]
105035802: LOW QUALITY PROTEIN: phospholipase [K01115; EC 3.1.4.4]
105037890: phospholipase [K01115; EC 3.1.4.4]
delta: isoform X2 [K01115; EC 3.1.4.4]
105045139: phospholipase [K01115; EC 3.1.4.4]
zeta: 1 isoform X1 [K01115; EC 3.1.4.4]
105046310: phospholipase [K01115; EC 3.1.4.4]
105047820: phospholipase [K01115; EC 3.1.4.4]
105054164: phospholipase [K01115; EC 3.1.4.4]
beta: 1 isoform X1 [K01115; EC 3.1.4.4]
105055144: phospholipase [K01115; EC 3.1.4.4]
105057542: phospholipase [K01115; EC 3.1.4.4]
105059671: phospholipase [K01115; EC 3.1.4.4]
105060163: phospholipase [K01115; EC 3.1.4.4]
105061203: LOW QUALITY PROTEIN: phospholipase [K01115; EC 3.1.4.4]
105050077: dynamin-2A [K01528; EC 3.6.5.5]
105060254: dynamin-2A isoform X1 [K01528; EC 3.6.5.5]
105034085: clathrin heavy chain 1 isoform X2 [K04646]
105045851: clathrin heavy chain 1 [K04646]
105043580: AP-2 complex subunit alpha-1 isoform X1 [K11824]
105054046: AP-2 complex subunit alpha-2 [K11824]
105055015: AP-2 complex subunit mu isoform X1 [K11826]
105059587: AP-2 complex subunit mu [K11826]
105044144: AP-2 complex subunit sigma [K11827]
105054416: AP-2 complex subunit sigma [K11827]
140850926: AP-2 complex subunit sigma-like [K11827]
105033417: clathrin interactor EPSIN 2 [K12471]
105040073: clathrin interactor EPSIN 1 [K12471]
105044304: LOW QUALITY PROTEIN: clathrin interactor EPSIN 3 [K12471]
105045676: epsin-3 [K12471]
105047296: clathrin interactor EPSIN 1-like [K12471]
105055711: epsin-3 isoform X1 [K12471]
105044044: protein EARLY-RESPONSIVE TO DEHYDRATION 7, chloroplastic isoform X1 [K19366]
105055083: protein EARLY-RESPONSIVE TO DEHYDRATION 7, chloroplastic [K19366]
105051023: actin-related protein 2 [K17260]
105038745: actin-related protein 3 [K18584]
105051300: actin-related protein 3 isoform X1 [K18584]
105052981: actin-related protein 3 [K18584]
105059134: actin-related protein 2/3 complex subunit 1B [K05757]
105039121: actin-related protein 2/3 complex subunit 2A [K05758]
105044203: actin-related protein 2/3 complex subunit 2B isoform X1 [K05758]
105049546: actin-related protein 2/3 complex subunit 3 isoform X1 [K05756]
105049656: actin-related protein 2/3 complex subunit 4 isoform X1 [K05755]
105043707: actin-related protein 2/3 complex subunit 5A [K05754]
105032307: heat shock 70 kDa protein [K03283]
105038674: stromal 70 kDa heat shock-related protein, chloroplastic-like [K03283]
105042770: heat shock cognate 70 kDa protein 2 [K03283]
105044427: heat shock 70 kDa protein 4 [K03283]
105045690: heat shock cognate 70 kDa protein 2 [K03283]
105045696: heat shock 70 kDa protein 4 [K03283]
105050739: heat shock 70 kDa protein [K03283]
105051365: stromal 70 kDa heat shock-related protein, chloroplastic [K03283]
105052208: heat shock cognate 70 kDa protein 2 [K03283]
105053008: stromal 70 kDa heat shock-related protein, chloroplastic [K03283]
105056954: heat shock cognate 70 kDa protein 2 [K03283]
105056959: LOW QUALITY PROTEIN: heat shock 70 kDa protein 4 [K03283]
105054791: uncharacterized protein [K18465]
105051107: uncharacterized protein isoform X1 [K18464]
105045292: F-actin-capping protein subunit alpha [K10364]
105041699: F-actin-capping protein subunit beta [K10365]
105048581: F-actin-capping protein subunit beta [K10365]
105056541: vacuolar protein sorting-associated protein 29 [K18467]
105058353: vacuolar protein sorting-associated protein 29 [K18467]
105049388: LOW QUALITY PROTEIN: vacuolar protein sorting-associated protein 26B-like [K18466]
105052849: vacuolar protein sorting-associated protein 26B [K18466]
105054071: vacuolar protein sorting-associated protein 35B [K18468]
105048083: AMSH-like ubiquitin thioesterase 2 isoform X1 [K11866; EC 3.4.19.12]
105048421: AMSH-like ubiquitin thioesterase 1 isoform X2 [K11866; EC 3.4.19.12]
105052580: AMSH-like ubiquitin thioesterase 3 [K11866; EC 3.4.19.12]
105040373: ras-related protein RABG3b [K07897; EC 3.6.5.2]
105040811: ras-related protein Rab7 [K07897; EC 3.6.5.2]
105047502: ras-related protein Rab7 isoform X2 [K07897; EC 3.6.5.2]
105048281: ras-related protein Rab7 [K07897; EC 3.6.5.2]
105055106: ras-related protein Rab7 [K07897; EC 3.6.5.2]
140859054: ras-related protein Rab7-like [K07897; EC 3.6.5.2]
105040905: protein ELC-like [K12183]
105042225: protein ELC [K12183]
105042755: protein ELC-like [K12183]
105047319: protein ELC-like [K12183]
105048351: protein ELC-like [K12183]
105032363: vacuolar protein sorting-associated protein 28 homolog 1 [K12184]
105032740: vacuolar protein sorting-associated protein 28 homolog 1 [K12184]
105055634: vacuolar protein-sorting-associated protein 37 homolog 1 [K12185]
105057251: vacuolar protein-sorting-associated protein 37 homolog 1 [K12185]
105039577: vacuolar protein sorting-associated protein 22 homolog 1 [K12188]
105052387: vacuolar protein sorting-associated protein 36 isoform X1 [K12190]
105047548: LOW QUALITY PROTEIN: vacuolar protein sorting-associated protein 25 [K12189]
105051878: vacuolar protein sorting-associated protein 20 homolog 1 [K12195]
105058801: vacuolar protein sorting-associated protein 20 homolog 1 [K12195]
105043732: vacuolar protein sorting-associated protein 32 homolog 1 isoform X2 [K12194]
105046050: vacuolar protein sorting-associated protein 32 homolog 2 [K12194]
105050628: vacuolar protein sorting-associated protein 32 homolog 2 [K12194]
105052346: vacuolar protein sorting-associated protein 32 homolog 1 isoform X1 [K12194]
105060508: vacuolar protein sorting-associated protein 32 homolog 2 [K12194]
105060764: vacuolar protein sorting-associated protein 32 homolog 2 [K12194]
105042939: LOW QUALITY PROTEIN: vacuolar protein sorting-associated protein 24 homolog 1 [K12193]
105032021: vacuolar protein sorting-associated protein 2 homolog 2 [K12191]
105033539: vacuolar protein sorting-associated protein 2 homolog 2 [K12191]
105042773: vacuolar protein sorting-associated protein 2 homolog 1 [K12191]
105045694: vacuolar protein sorting-associated protein 2 homolog 1 [K12191]
140855535: vacuolar protein sorting-associated protein 2 homolog 2-like [K12191]
105033610: vacuolar protein sorting-associated protein 2 homolog 3 isoform X2 [K12192]
105054476: LOW QUALITY PROTEIN: vacuolar protein sorting-associated protein 2 homolog 3 [K12192]
140850988: vacuolar protein sorting-associated protein 2 homolog 3-like [K12192]
105035575: uncharacterized protein isoform X2 [K15053]
105041283: protein SUPPRESSOR OF K(+) TRANSPORT GROWTH DEFECT 1 [K12196]
105048751: protein SUPPRESSOR OF K(+) TRANSPORT GROWTH DEFECT 1 [K12196]
105038967: protein HOMOLOG OF MAMMALIAN LYST-INTERACTING PROTEIN 5 [K12199]
105033562: ESCRT-related protein CHMP1B [K12197]
105039047: ESCRT-related protein CHMP1 [K12197]
105049433: ESCRT-related protein CHMP1B [K12197]
105051087: vacuolar protein sorting-associated protein 60.1 [K12198]
105042823: vacuolar-sorting protein BRO1 [K12200]
105034223: uncharacterized protein isoform X1 [K19367]
105061464: sorting nexin 1 isoform X1 [K17917]
105031958: ras-related protein RHN1 isoform X1 [K07887]
105046742: ras-related protein Rab5A [K07887]
105049468: ras-related protein RHN1 isoform X2 [K07887]
105052823: ras-related protein RHN1 [K07887]
105053565: ras-related protein RABF1 [K07887]
105055289: ras-related protein RHN1 isoform X1 [K07887]
105058901: ras-related protein RHN1 isoform X1 [K07887]
105060567: ras-related protein Rab5A isoform X1 [K07887]
105039101: EH domain-containing protein 1 [K12483]
105050181: EH domain-containing protein 1 isoform X1 [K12483]
105056244: vacuolar protein sorting-associated protein 45 homolog isoform X1 [K12479]
105032840: ras-related protein RABE1c [K07901]
105044466: ras-related protein RABE1c isoform X2 [K07901]
105045717: ras-related protein RABE1c [K07901]
105055626: ras-related protein RABE1c [K07901]
105059070: ras-related protein RABE1a [K07901]
105032202: ras-related protein RABA1f [K07904]
105032610: ras-related protein Rab2BV [K07904]
105032958: ras-related protein Rab2BV [K07904]
105034523: ras-related protein RABA2a [K07904]
105038554: ras-related protein RABA2a [K07904]
105040589: LOW QUALITY PROTEIN: ras-related protein RIC2 [K07904]
105040972: ras-related protein RABA1f-like [K07904]
105041448: LOW QUALITY PROTEIN: ras-related protein RIC2 [K07904]
105043229: ras-related protein RABA1f [K07904]
105046343: ras-related protein Rab2BV [K07904]
105047250: ras-related protein RABA1f [K07904]
105047487: ras-related protein RIC2 [K07904]
105048099: ras-related protein RIC2 [K07904]
105049801: ras-related protein RABA2a [K07904]
105051594: ras-related protein RABA2a [K07904]
140855843: ras-related protein RIC2-like [K07904]
140859647: ras-related protein RABA2a-like [K07904]
105032379: ADP-ribosylation factor GTPase-activating protein AGD5 [K12486]
105036314: probable ADP-ribosylation factor GTPase-activating protein AGD11 [K12486]
105039013: ADP-ribosylation factor GTPase-activating protein AGD12 [K12486]
105045424: ADP-ribosylation factor GTPase-activating protein AGD5 isoform X2 [K12486]
105052699: ADP-ribosylation factor GTPase-activating protein AGD5 isoform X1 [K12486]
105057632: probable ADP-ribosylation factor GTPase-activating protein AGD11 [K12486]
105060481: ADP-ribosylation factor GTPase-activating protein AGD12 [K12486]
105034565: ADP-ribosylation factor GTPase-activating protein AGD4 [K12489]
105049025: ADP-ribosylation factor GTPase-activating protein AGD3 isoform X1 [K12489]
105049732: ADP-ribosylation factor GTPase-activating protein AGD3 isoform X2 [K12489]
105033827: probable ADP-ribosylation factor GTPase-activating protein AGD6 isoform X1 [K12492]
105044452: LOW QUALITY PROTEIN: probable ADP-ribosylation factor GTPase-activating protein AGD6 [K12492]
105045710: probable ADP-ribosylation factor GTPase-activating protein AGD6 [K12492]
105056969: probable ADP-ribosylation factor GTPase-activating protein AGD6 [K12492]
105059224: probable ADP-ribosylation factor GTPase-activating protein AGD6 [K12492]
105043926: probable ADP-ribosylation factor GTPase-activating protein AGD8 isoform X1 [K12493]
105053849: probable ADP-ribosylation factor GTPase-activating protein AGD8 [K12493]
105055030: probable ADP-ribosylation factor GTPase-activating protein AGD8 isoform X1 [K12493]
105034722: brefeldin A-inhibited guanine nucleotide-exchange protein 2 [K18442]
105039433: brefeldin A-inhibited guanine nucleotide-exchange protein 1 isoform X1 [K18442]
105034005: LOW QUALITY PROTEIN: ARF guanine-nucleotide exchange factor GNOM [K18443]
105036111: ARF guanine-nucleotide exchange factor GNOM [K18443]
140855606: ARF guanine-nucleotide exchange factor GNOM-like [K18443]
105032268: ADP-ribosylation factor 2 [K07937]
105040006: ADP-ribosylation factor [K07937]
105043995: LOW QUALITY PROTEIN: uncharacterized protein [K07937]
105046115: ADP-ribosylation factor 2 isoform X1 [K07937]
ADPRF (105052388): ADP-ribosylation factor 2-like [K07937]
105053797: uncharacterized protein isoform X1 [K07937]
105059772: ADP-ribosylation factor [K07937]
105060634: uncharacterized protein [K07937]
105061344: ADP-ribosylation factor 2 [K07937]
140852115: ADP-ribosylation factor 2-like [K07937]
